One subsystem of EMBL GEMs Thiohalospira halophila DSM 15071 HL3, a genome-scale metabolic model of Thiohalospira halophila DSM 15071 HL3: 12 reactions and 13 genes.
The model file names no subsystems; reactions are grouped by the subsystem or pathway that their identifiers have in BiGG, VMH, KEGG or MetaCyc, so a group may be only a fragment of its pathway.

reaction | equation | compartment | EC | gene rule | PMID
Alanyl aminopeptidase (cys-gly) | Cys-Gly + H2O → L-Cysteine + Glycine | cytosol | 3.4.13.18 | WP_093427664.1 or WP_093427745.1 or WP_093427866.1 | -
Cysteine synthase  Thiosulfate | O-Acetyl-L-serine + Reduced thioredoxin + Thiosulfate ⇌ Acetate + L-Cysteine + H+ + Sulfite + Oxidized thioredoxin | cytosol | 2.5.1.47, 2.5.1.49, 4.2.99.8 | - | -
Cysteine desulfurase | L-Cysteine → L-Alanine + Sulfur | cytosol | - | WP_093427866.1 | -
Sulfate adenyltransferase | ATP + GTP + H2O + Sulfate → Adenosine 5'-phosphosulfate + GDP + Phosphate + Diphosphate | cytosol | 2.7.7.4 | WP_093428818.1 | -
Adenylyl-sulfate kinase | Adenosine 5'-phosphosulfate + ATP → ADP + H+ + 3'-Phosphoadenylyl sulfate | cytosol | 2.7.1.25 | WP_093427711.1 | -
Phosphoadenylyl-sulfate reductase (thioredoxin) | 3'-Phosphoadenylyl sulfate + Reduced thioredoxin → 2 H+ + Adenosine 3',5'-bisphosphate + Sulfite + Oxidized thioredoxin | cytosol | 1.8.4.8 | WP_093426975.1 or WP_093428496.1 | -
3',5'-bisphosphate nucleotidase | H2O + Adenosine 3',5'-bisphosphate → AMP + Phosphate | cytosol | 3.1.3.7 | WP_093427373.1 | -
Phosphoadenylyl-sulfate reductase (glutaredoxin) | Glutaredoxin (reduced) + 3'-Phosphoadenylyl sulfate → Glutaredoxin (oxidized) + 2 H+ + Adenosine 3',5'-bisphosphate + Sulfite | cytosol | 1.8.4.8 | WP_093427676.1 or WP_093428051.1 | -
Serine O-acetyltransferase | Acetyl-CoA + L-Serine ⇌ O-Acetyl-L-serine + Coenzyme A | cytosol | 2.3.1.30 | WP_093427868.1 | -
Cysteine synthase | O-Acetyl-L-serine + Hydrogen sulfide → Acetate + L-Cysteine + H+ | cytosol | 2.5.1.65 | WP_093427214.1 | -
O-acetyl-L-serine sulfhydrylase | O-Acetyl-L-serine + Thiosulfate → Acetate + S-Sulfo-L-cysteine | cytosol | 2.5.1.47 | WP_093427214.1 or WP_093427401.1 | -
S-sulfo-L-cysteine sulfite lyase | 2 Reduced glutathione + S-Sulfo-L-cysteine → L-Cysteine + Oxidized glutathione + H+ + Sulfite | cytosol | - | - | -

Genes: WP_093427711.1, WP_093427664.1, WP_093427745.1, WP_093427866.1, WP_093427373.1, WP_093427214.1, WP_093426975.1, WP_093428496.1, WP_093427676.1, WP_093428051.1, WP_093428818.1, WP_093427868.1, WP_093427401.1

Subsystem: Cysteine Metabolism